EMBL GEMs Gordonia malaquae NBRC 108250: Energy Metabolism
Organism: Gordonia malaquae NBRC 108250
4 reactions and 4 genes.
The model file names no subsystems; reactions are grouped by the subsystem or pathway that their identifiers have in BiGG, VMH, KEGG or MetaCyc, so a group may be only a fragment of its pathway.

- 3 H+ [cytosol] + NADH [cytosol] + Ubiquinone [cytosol] => NAD+ [cytosol] + 2 H+ [extracellular space] + Ubiquinol [cytosol]. NADH dehydrogenase, encoded by WP_008375706.1.
- FADH2 + Ubiquinone => FAD + Ubiquinol in the cytosol. Succinate dehydrogenase cytochrome b, encoded by WP_008380489.1.
- NADH + 2 Rubredoxin oxidized => H+ + NAD+ + 2 Rubredoxin reduced in the cytosol. Rubredoxin oxidoreductase, encoded by WP_008376397.1 and WP_008377101.1.
- 4 H+ + O2 + 4 Rubredoxin reduced => 2 H2O + 4 Rubredoxin oxidized in the cytosol. Rubredoxin oxygen reductase, no gene assigned.

Genes: WP_008375706.1, WP_008376397.1, WP_008377101.1, WP_008380489.1